ABC transporters - Alistipes ihumii
KEGG pathway aiu02010
Organism: Alistipes ihumii (Prokaryotes > Bacteria > Bacteroidota > Alistipes)
Genes are placed on KEGG's reference pathway by orthology. The organism may not use every step.
Class: Environmental Information Processing > Membrane transport

Interactions and regulation (reference wiring, genes placed by orthology):
Key: -> activation, -| inhibition, => induced expression, =| repressed expression, --- binding, -+- dissociation, ..> indirect effect, -/- lost interaction, ... state change.
Orthophosphate is linked to the complex of pstB + pstA + pstC + NQ491_07540 [pstS] (relation type not given)
Molybdate is linked to NQ491_10375 [modF] (relation type not given)
Lipoprotein is linked to the complex of NQ491_09715 [lolD] + NQ491_07900 [lolC_E_F]/NQ491_08880 [lolC_E_F] (relation type not given)
Lipopolysaccharide is linked to the complex of lptB + NQ491_08965 [lptG] (relation type not given)
Phospholipid is linked to the complex of NQ491_09290 [mlaF] + NQ491_09295 [mlaE] + NQ491_03340 [mlaD] (relation type not given)
Zinc cation is linked to the complex of NQ491_02545 [znuC] + NQ491_02245 [znuB] (relation type not given)

Genes:
NQ491_10375: ATP-binding cassette domain-containing protein [K05776]
NQ491_03340: MCE family protein [K02067]
NQ491_09295: ABC transporter permease [K02066]
NQ491_09290: ATP-binding cassette domain-containing protein [K02065]
NQ491_07540: PstS family phosphate ABC transporter substrate-binding protein [K02040]
pstC (NQ491_07545): phosphate ABC transporter permease subunit PstC [K02037]
pstA (NQ491_07550): phosphate ABC transporter permease PstA [K02038]
pstB (NQ491_07555): phosphate ABC transporter ATP-binding protein PstB [K02036; EC 7.3.2.1]
NQ491_02245: metal ABC transporter permease [K09816]
NQ491_02545: ABC transporter ATP-binding protein [K09817; EC 7.2.2.20]
NQ491_07900: ABC transporter permease [K09808]
NQ491_08880: ABC transporter permease [K09808]
NQ491_09715: ABC transporter ATP-binding protein [K09810; EC 7.6.2.-]
NQ491_08965: LptF/LptG family permease [K11720]
lptB (NQ491_10650): LPS export ABC transporter ATP-binding protein [K06861; EC 7.5.2.5]
NQ491_03410: ATP-binding cassette domain-containing protein [K09812]
NQ491_05800: ABC transporter ATP-binding protein/permease [K11085; EC 7.5.2.6]
